Molybdopterin biosynthesis in Aegicerativicinus sediminis SM2-F

Genome GCF_015476115.1 (Bacteroidota); 8 of 12 orthologous groups present.

- MoaA, GTP 3',8-cyclase MoaA (COG2896; EC 4.1.99.22): ISU00_RS07220 (WP_228853382.1, 330 aa)
  GTP + AH2 + S-adenosyl-L-methionine = (8S)-3',8-cyclo-7,8-dihydroguanosine 5'-triphosphate + 5'-deoxyadenosine + L-methionine + A + H(+)
- MoaC, Molybdenum cofactor biosynthesis enzyme MoaC (COG0315; EC 4.6.1.17): ISU00_RS07215 (WP_228853381.1, 301 aa)
  (8S)-3',8-cyclo-7,8-dihydroguanosine 5'-triphosphate = cyclic pyranopterin phosphate + diphosphate
- MoaE, Molybdopterin synthase catalytic subunit MoaE (COG0314; EC 2.8.1.12): ISU00_RS07210 (WP_228853380.1, 485 aa)
  2 [molybdopterin-synthase sulfur-carrier protein]-C-terminal-Gly-aminoethanethioate + cyclic pyranopterin phosphate + H2O = molybdopterin + 2 [molybdopterin-synthase sulfur-carrier protein]-C-terminal Gly-Gly + 2 H(+)
- MoaD, Molybdopterin synthase sulfur carrier subunit MoaD (COG1977; EC 2.8.1.12): ISU00_RS07205 (WP_228853379.1, 78 aa)
  2 [molybdopterin-synthase sulfur-carrier protein]-C-terminal-Gly-aminoethanethioate + cyclic pyranopterin phosphate + H2O = molybdopterin + 2 [molybdopterin-synthase sulfur-carrier protein]-C-terminal Gly-Gly + 2 H(+)
- MobA, Molybdopterin-guanine dinucleotide biosynthesis protein A (COG0746; EC 2.7.7.77): ISU00_RS07190 (WP_228853376.1, 197 aa)
  Mo-molybdopterin + GTP + H(+) = Mo-molybdopterin guanine dinucleotide + diphosphate
- ThiF, Molybdopterin biosynthesis adenylyltransferase (COG0476; EC 2.7.7.80): ISU00_RS07210 (WP_228853380.1, 485 aa)
  [molybdopterin-synthase sulfur-carrier protein]-C-terminal Gly-Gly + ATP + H(+) = [molybdopterin-synthase sulfur-carrier protein]-C-terminal Gly-Gly-AMP + diphosphate
- MoeA, Molybdopterin Mo-transferase (COG0303; EC 2.10.1.1): ISU00_RS07195 (WP_228853377.1, 392 aa)
  adenylyl-molybdopterin + molybdate = Mo-molybdopterin + AMP + H(+)
- MoaB, Molybdopterin adenylyltransferase MoaB/MogA (COG0521; EC 2.7.7.75): ISU00_RS07215 (WP_228853381.1, 301 aa)
  molybdopterin + ATP + H(+) = adenylyl-molybdopterin + diphosphate
Not found in this genome: ModA (COG0725), ModB (COG4149), ModC (COG4148), MobB (COG1763)
